Protein translocation > mitochondrion > outer mitochondrion membrane TOM translocation system > component Tom22
Actinidia chinensis, MapMan bin assignment (PLAZA 5.0)

Identifier: 23.2.1.4
Parent bin: Protein translocation > mitochondrion > outer mitochondrion membrane TOM translocation system

Genes assigned to this bin (2):
- Actinidia09517
- Actinidia39930
